# IL22RA1
Organism: Bos taurus
Protein name: Interleukin-22 receptor subunit alpha-1

Ligands in cell-cell communication lists:
- IL20: listed by ConnectomeDB2025; inferred from the human pair; PMID 11564763, 12351624
- IL22: listed by ConnectomeDB2025; inferred from the human pair; PMID 11035029
- IL24: listed by ConnectomeDB2025; inferred from the human pair; PMID 11564763, 11706020, 12351624